A KEGG organism pathway
Organism: Nakamurella sp. PAMC28650 (Prokaryotes > Bacteria > Actinomycetota > Nakamurella)
Genes are placed on KEGG's reference pathway by orthology. The organism may not use every step.

Interactions and regulation (reference wiring, genes placed by orthology):
  Key: -> activation, -| inhibition, => induced expression, =| repressed expression, --- binding, -+- dissociation, ..> indirect effect, -/- lost interaction, ... state change.
  H7F38_18300 [MMAB] -> Cob(II)alamin (binding/association)
  Cobamide coenzyme -> scpA/H7F38_11030 [MUT]
  Cobamide coenzyme --- meaB
  meaB --- scpA/H7F38_11030 [MUT]

Genes:
  metH (H7F38_20030): methionine synthase [K00548; EC 2.1.1.13]
  H7F38_18300: cob(I)yrinic acid a,c-diamide adenosyltransferase [K00798; EC 2.5.1.17]
  scpA (H7F38_11025): methylmalonyl-CoA mutase [K01847; EC 5.4.99.2]
  H7F38_11030: methylmalonyl-CoA mutase [K01847; EC 5.4.99.2]
  meaB (H7F38_11020): GTPase [K07588; EC 3.6.5.-]

This pathway is Cobalamin transport and metabolism - Nakamurella sp. PAMC28650.
KEGG pathway naka04980
Class: Organismal Systems > Digestive system
